D-glucarate degradation in Paracoccus zhejiangensis

Class: Carbohydrate acid metabolism. Proteins placed by automatic annotation (unreviewed entries).

Sub-pathway: 2,5-dioxopentanoate from D-glucarate
Step 2 of 2: 5-dehydro-4-deoxyglucarate dehydratase (EC 4.2.1.41). Genes: kdgD (CX676_05250, A0A2H5EWG4)
  5-dehydro-4-deoxy-D-glucarate + H(+) = 2,5-dioxopentanoate + CO2 + H2O [RHEA:24608]
